Metabolic network seed_Opt83332_1 of Mycobacterium tuberculosis (strain ATCC 25618 / H37Rv): one group of reactions.

- quinone reductase (rxn08976): NADH + H(+) + 2-demethylmenaquinone-8 => NAD(+) + 2-demethylmenaquinol-8 [cytoplasm]. Genes: peg.1856 or peg.392 or peg.1814
- NADPH:NAD+ oxidoreductase (rxn00083): NADH + NADP(+) <=> NAD(+) + NADPH [cytoplasm]. Genes: (peg.155 and peg.156 and peg.157) or peg.2715
- NADH dehydrogenase (menaquinone-8 & 0 protons) (rxn08971): NADH + menaquinone-8 + H(+) => NAD(+) + menaquinol-8 [cytoplasm]. Genes: peg.1856 or peg.392 or peg.1814
- dihydronicotinamide adenine dinucleotide-coenzyme Q reductase (rxn08975): NADH + ubiquinone-8 + H(+) => ubiquinol-8 + NAD(+) [cytoplasm]. Genes: peg.1856 or peg.392 or peg.1814

Group: Oxidoreductases: acting on NADH or NADPH (EC 1.6)
